Translation factors in Dissulfurispira thermophila T55J

Genome GCF_014701235.1 (Other_Bacteria); 12 of 21 orthologous groups present.

- TufA, Translation elongation factor EF-Tu, a GTPase (COG0050): JTV28_RS02230 (WP_203473001.1, 399 aa)
- Pth, Peptidyl-tRNA hydrolase (COG0193; EC 3.1.1.29): JTV28_RS06595 (WP_203471577.1, 223 aa)
  an N-acyl-L-alpha-aminoacyl-tRNA + H2O = an N-acyl-L-amino acid + a tRNA + H(+)
- PrfA, Protein chain release factor RF1 (COG0216): JTV28_RS11030 (WP_203472389.1, 353 aa)
- Efp, Translation elongation factor P (EF-P)/translation initiation factor 5A (eIF-5A) (COG0231): JTV28_RS10775 (WP_203472346.1, 186 aa)
- Tsf, Translation elongation factor EF-Ts (COG0264): JTV28_RS09655 (WP_203472142.1, 206 aa)
- InfC, Translation initiation factor IF-3 (COG0290): JTV28_RS09085 (WP_203473777.1, 167 aa)
- InfA, Translation initiation factor IF-1 (COG0361): JTV28_RS02345 (WP_203473024.1, 72 aa)
- FusA, Translation elongation factor EF-G, a GTPase (COG0480): JTV28_RS02100 (WP_203472978.1, 693 aa), JTV28_RS02225 (WP_203473000.1, 692 aa)
- InfB, Translation initiation factor IF-2, a GTPase (COG0532): JTV28_RS02445 (WP_203473044.1, 825 aa)
- PrfB, Protein chain release factor PrfB (COG1186): JTV28_RS00140 (WP_203472618.1, 103 aa), JTV28_RS12165 (WP_207106055.1, 343 aa)
- eRF1, Peptide chain release factor 1 (eRF1) (COG1503): JTV28_RS07215 (WP_203471692.1, 371 aa)
- SelB, Selenocysteine-specific translation elongation factor SelB (COG3276): JTV28_RS10960 (WP_203472375.1, 625 aa)
Not found in this genome: SUI1 (COG0023), SUI2 (COG1093), GCD2 (COG1184), GCD7 (COG1601), TIF6 (COG1976), EFB1 (COG2092), PrfC (COG4108), TEF1 (COG5256), GCD11 (COG5257)
